Organism: Oryza sativa ssp. indica
Source: MapMan bin assignment (PLAZA 5.0)

Transcriptional regulator (1):
OsR498G0917576300.01

Transcriptional key regulator (1):
OsR498G0408741600.01

Acyl-CoA synthetase (1):
OsR498G0408026400.01

Hydroxyalkyl alpha-pyrone synthase (2):
OsR498G0714094200.01, OsR498G1018938300.01

Tetraketide alpha-pyrone reductase (1):
OsR498G0100089900.01

Medium-chain fatty acid hydroxylase (1):
OsR498G0815117900.01

Long-chain fatty acid hydroxylase (1):
OsR498G0305293200.01

MapMan bin: Cell wall organisation > sporopollenin > biosynthesis
Identifier: 21.8.1
Parent bin: Cell wall organisation > sporopollenin
Child terms with annotated genes: Cell wall organisation > sporopollenin > biosynthesis > transcriptional regulator (MS1) (1); Cell wall organisation > sporopollenin > biosynthesis > transcriptional key regulator (MS188) (1); Cell wall organisation > sporopollenin > biosynthesis > acyl-CoA synthetase (ACS5) (1); Cell wall organisation > sporopollenin > biosynthesis > hydroxyalkyl alpha-pyrone synthase (2); Cell wall organisation > sporopollenin > biosynthesis > tetraketide alpha-pyrone reductase (TKPR) (1); Cell wall organisation > sporopollenin > biosynthesis > medium-chain fatty acid hydroxylase (DEX2) (1); Cell wall organisation > sporopollenin > biosynthesis > long-chain fatty acid hydroxylase (1)
